L-histidine degradation into L-glutamate in Vibrio nereis

Class: Amino-acid degradation. Proteins placed by automatic annotation (unreviewed entries).

Sub-pathway: N-formimidoyl-L-glutamate from L-histidine
Step 1 of 3: histidine ammonia-lyase (EC 4.3.1.3). Genes: hutH (AKJ17_01495, A0A0M0HV46)
  L-histidine = trans-urocanate + NH4(+) [RHEA:21232]
Step 2 of 3: urocanate hydratase (EC 4.2.1.49). Genes: hutU (AKJ17_01500, A0A0M0HTW7)
  4-imidazolone-5-propanoate = trans-urocanate + H2O [RHEA:13101]
Step 3 of 3: imidazolonepropionase (EC 3.5.2.7). Genes: hutI (AKJ17_01510, A0A0M0HU44)
  4-imidazolone-5-propanoate + H2O = N-formimidoyl-L-glutamate [RHEA:23660]

Sub-pathway: L-glutamate from N-formimidoyl-L-glutamate (hydrolase route)
Step 1 of 1: formimidoylglutamase (EC 3.5.3.8). Genes: hutG (AKJ17_01505, A0A0M0HTV0)
  N-formimidoyl-L-glutamate + H2O = formamide + L-glutamate [RHEA:22492]
